Organism: Celeribacter marinus. Proteins placed by automatic annotation (unreviewed entries).

Sub-pathway: GMP from XMP (L-Gln route)
Step 1 of 1: GMP synthase (glutamine-hydrolyzing) (EC 6.3.5.2). Genes: guaA (IMCC12053_612, A0A0P0A2Q6)
  XMP + L-glutamine + ATP + H2O = GMP + L-glutamate + AMP + diphosphate + 2 H(+) [RHEA:11680]

Pathway: GMP biosynthesis (purine metabolism) in Celeribacter marinus.
